Pathway: D-Amino acid metabolism - Legionella fallonii
KEGG pathway lfa00470
Organism: Legionella fallonii (Prokaryotes > Bacteria > other Gammaproteobacteria > Legionella)
Genes are placed on KEGG's reference pathway by orthology. The organism may not use every step.
Class: Metabolism > Metabolism of other amino acids

## Reactions
- D-Ornithine <=> 5-Amino-2-oxopentanoic acid. D-Ornithine + 2-Oxo acid <=> 5-Amino-2-oxopentanoic acid + D-Amino acid (R02459, EC 2.6.1.21). Catalysed by D-alanine transaminase: LFA_1528.
- D-Arginine <=> 5-Guanidino-2-oxopentanoate. D-Arginine + 2-Oxo acid <=> 5-Guanidino-2-oxopentanoate + D-Amino acid (R02924, EC 2.6.1.21). Catalysed by D-alanine transaminase: LFA_1528.
- L-Alanine <=> D-Alanine (R00401, EC 5.1.1.1). Catalysed by alanine racemase: alr (LFA_2093).
- D-Alanine <=> Pyruvate. D-Alanine + 2-Oxoglutarate <=> Pyruvate + D-Glutamate (R01148, EC 2.6.1.21). Catalysed by D-alanine transaminase: LFA_1528.
- D-Alanine => D-Alanyl-D-alanine. ATP + 2 D-Alanine <=> ADP + Orthophosphate + D-Alanyl-D-alanine (R01150, EC 6.3.2.4). Catalysed by D-alanine-D-alanine ligase: ddl (LFA_2546).
- D-Alanine <=> Pyruvate. D-Amino acid + Pyruvate <=> 2-Oxo acid + D-Alanine (R01344, EC 2.6.1.21). Catalysed by D-alanine transaminase: LFA_1528.
- D-Alanine => O-D-Alanyl-poly(ribitol phosphate). ATP + D-Alanine + Poly(ribitol phosphate) <=> AMP + Diphosphate + O-D-Alanyl-poly(ribitol phosphate) (R02718, EC 6.1.1.13). Catalysed by D-alanine--poly(phosphoribitol) ligase subunit 1: LFA_3003.
- D-Glutamine => D-Glutamate. D-Glutamine + H2O <=> D-Glutamate + Ammonia (R01579, EC 3.5.1.2). Catalysed by glutaminase: glsA (LFA_0617); phosphoribosylformylglycinamidine synthase subunit PurQ / glutaminase: purQ (LFA_1690).
- D-Glutamate => UDP-N-acetylmuramoyl-L-alanyl-D-glutamate. ATP + UDP-N-acetylmuramoyl-L-alanine + D-Glutamate <=> ADP + Orthophosphate + UDP-N-acetylmuramoyl-L-alanyl-D-glutamate (R02783, EC 6.3.2.9). Catalysed by UDP-N-acetylmuramoylalanine--D-glutamate ligase: murD (LFA_2550).
- N-Acetyl-D-glutamate <=> N-Acetyl-L-glutamate (R13097, EC 5.1.1.25). Catalysed by L-Ala-D/L-Glu epimerase / N-acetyl-D-glutamate racemase: LFA_2992.
- L-Glutamate <=> D-Glutamate (R00260, EC 5.1.1.3). Catalysed by glutamate racemase: murI (LFA_2318).
- D-Phenylalanine <=> Phenylpyruvate. D-Phenylalanine + 2-Oxoglutarate <=> Phenylpyruvate + D-Glutamate (R01582, EC 2.6.1.21). Catalysed by D-alanine transaminase: LFA_1528.
- LL-2,6-Diaminoheptanedioate <=> meso-2,6-Diaminoheptanedioate (R02735, EC 5.1.1.7). Catalysed by diaminopimelate epimerase: dapF (LFA_2771).
- meso-2,6-Diaminoheptanedioate => L-Lysine. meso-2,6-Diaminoheptanedioate <=> L-Lysine + CO2 (R00451, EC 4.1.1.20). Catalysed by bifunctional diaminopimelate decarboxylase / aspartate kinase: LFA_1953.
- D-Lysine => 6-Amino-2-oxohexanoate. D-Lysine + 2-Oxo acid <=> 6-Amino-2-oxohexanoate + D-Amino acid (R02851, EC 2.6.1.21). Catalysed by D-alanine transaminase: LFA_1528.
